Protein biosynthesis > ribosome biogenesis > rRNA biosynthesis > post-transcriptional rRNA modification > pseudouridylation > H/ACA small nucleolar ribonucleoprotein (snoRNP) rRNA pseudouridylation complex
Davidia involucrata, MapMan bin assignment (PLAZA 5.0)

Identifier: 17.1.1.2.2.1
Parent bin: Protein biosynthesis > ribosome biogenesis > rRNA biosynthesis > post-transcriptional rRNA modification > pseudouridylation
Child terms with annotated genes: Protein biosynthesis > ribosome biogenesis > rRNA biosynthesis > post-transcriptional rRNA modification > pseudouridylation > H/ACA small nucleolar ribonucleoprotein (snoRNP) rRNA pseudouridylation complex > pseudouridine synthase component Nap57/CBF5 (5); Protein biosynthesis > ribosome biogenesis > rRNA biosynthesis > post-transcriptional rRNA modification > pseudouridylation > H/ACA small nucleolar ribonucleoprotein (snoRNP) rRNA pseudouridylation complex > core component Gar1 (2); Protein biosynthesis > ribosome biogenesis > rRNA biosynthesis > post-transcriptional rRNA modification > pseudouridylation > H/ACA small nucleolar ribonucleoprotein (snoRNP) rRNA pseudouridylation complex > non-core component Nhp2/Naf1 (1)

Protein biosynthesis > ribosome biogenesis > rRNA biosynthesis > post-transcriptional rRNA modification > pseudouridylation > H/ACA small nucleolar ribonucleoprotein (snoRNP) rRNA pseudouridylation complex > pseudouridine synthase component Nap57/CBF5 (5):
Dinv01586 Dinv03595 Dinv16988 Dinv42937 Dinv43163

Protein biosynthesis > ribosome biogenesis > rRNA biosynthesis > post-transcriptional rRNA modification > pseudouridylation > H/ACA small nucleolar ribonucleoprotein (snoRNP) rRNA pseudouridylation complex > core component Gar1 (2):
- Dinv14579
- Dinv37014

Protein biosynthesis > ribosome biogenesis > rRNA biosynthesis > post-transcriptional rRNA modification > pseudouridylation > H/ACA small nucleolar ribonucleoprotein (snoRNP) rRNA pseudouridylation complex > non-core component Nhp2/Naf1 (1):
Dinv15471
